Carubv10005426m.g targets
Capsella rubella, PlantRegMap

Method: promoter scan with the factor's binding motif, no further support

Genes with the motif in their promoter (383):
Carubv10000089m.g, Carubv10000113m.g, Carubv10000202m.g, Carubv10000339m.g, Carubv10000590m.g, Carubv10000591m.g, Carubv10000711m.g, Carubv10000754m.g, Carubv10000823m.g, Carubv10000914m.g, Carubv10000931m.g, Carubv10000985m.g, Carubv10001046m.g, Carubv10001167m.g, Carubv10001176m.g, Carubv10001254m.g, Carubv10001277m.g, Carubv10001297m.g, Carubv10001336m.g, Carubv10001343m.g, Carubv10001539m.g, Carubv10001574m.g, Carubv10001585m.g, Carubv10001608m.g, Carubv10001654m.g,
Carubv10001755m.g, Carubv10001772m.g, Carubv10001860m.g, Carubv10002019m.g, Carubv10002139m.g, Carubv10002165m.g, Carubv10002172m.g, Carubv10002234m.g, Carubv10002343m.g, Carubv10002386m.g, Carubv10002647m.g, Carubv10002675m.g, Carubv10002739m.g, Carubv10002775m.g, Carubv10002878m.g, Carubv10002892m.g, Carubv10002906m.g, Carubv10002925m.g, Carubv10002947m.g, Carubv10002968m.g, Carubv10002971m.g, Carubv10002978m.g, Carubv10003081m.g, Carubv10003256m.g, Carubv10003379m.g,
Carubv10003397m.g, Carubv10003730m.g, Carubv10003882m.g, Carubv10003976m.g, Carubv10004075m.g, Carubv10004099m.g, Carubv10004180m.g, Carubv10004218m.g, Carubv10004382m.g, Carubv10004603m.g, Carubv10004643m.g, Carubv10004671m.g, Carubv10004698m.g, Carubv10004789m.g, Carubv10004825m.g, Carubv10004848m.g, Carubv10004953m.g, Carubv10005032m.g, Carubv10005036m.g, Carubv10005071m.g, Carubv10005080m.g, Carubv10005301m.g, Carubv10005363m.g, Carubv10005373m.g, Carubv10005586m.g,
Carubv10005655m.g, Carubv10005784m.g, Carubv10005893m.g, Carubv10005932m.g, Carubv10005947m.g, Carubv10005956m.g, Carubv10006004m.g, Carubv10006008m.g, Carubv10006142m.g, Carubv10006143m.g, Carubv10006218m.g, Carubv10006459m.g, Carubv10006498m.g, Carubv10006606m.g, Carubv10006613m.g, Carubv10006641m.g, Carubv10006792m.g, Carubv10007084m.g, Carubv10007099m.g, Carubv10007164m.g, Carubv10007310m.g, Carubv10007358m.g, Carubv10007359m.g, Carubv10007449m.g, Carubv10007452m.g,
Carubv10007502m.g, Carubv10007559m.g, Carubv10007716m.g, Carubv10007831m.g, Carubv10007862m.g, Carubv10007877m.g, Carubv10007886m.g, Carubv10008352m.g, Carubv10008438m.g, Carubv10008500m.g, Carubv10008735m.g, Carubv10008754m.g, Carubv10008811m.g, Carubv10008891m.g, Carubv10008910m.g, Carubv10008947m.g, Carubv10009112m.g, Carubv10009271m.g, Carubv10009356m.g, Carubv10009428m.g, Carubv10009541m.g, Carubv10009662m.g, Carubv10009796m.g, Carubv10009807m.g, Carubv10009839m.g,
Carubv10009887m.g, Carubv10009938m.g, Carubv10010022m.g, Carubv10010070m.g, Carubv10010083m.g, Carubv10010224m.g, Carubv10010281m.g, Carubv10010295m.g, Carubv10010338m.g, Carubv10010658m.g, Carubv10010767m.g, Carubv10010864m.g, Carubv10011077m.g, Carubv10011171m.g, Carubv10011319m.g, Carubv10011379m.g, Carubv10011422m.g, Carubv10011694m.g, Carubv10011751m.g, Carubv10011889m.g, Carubv10011933m.g, Carubv10012169m.g, Carubv10012219m.g, Carubv10012344m.g, Carubv10012383m.g,
Carubv10012451m.g, Carubv10012564m.g, Carubv10012613m.g, Carubv10012880m.g, Carubv10012953m.g, Carubv10012963m.g, Carubv10013004m.g, Carubv10013059m.g, Carubv10013211m.g, Carubv10013236m.g, Carubv10013266m.g, Carubv10013284m.g, Carubv10013289m.g, Carubv10013386m.g, Carubv10013442m.g, Carubv10013560m.g, Carubv10013597m.g, Carubv10013607m.g, Carubv10013721m.g, Carubv10013818m.g, Carubv10013912m.g, Carubv10014064m.g, Carubv10014157m.g, Carubv10014217m.g, Carubv10014307m.g,
Carubv10014409m.g, Carubv10014455m.g, Carubv10014538m.g, Carubv10014562m.g, Carubv10014597m.g, Carubv10014647m.g, Carubv10014669m.g, Carubv10014709m.g, Carubv10014842m.g, Carubv10014940m.g, Carubv10015111m.g, Carubv10015226m.g, Carubv10015315m.g, Carubv10015321m.g, Carubv10015337m.g, Carubv10015486m.g, Carubv10015650m.g, Carubv10015706m.g, Carubv10015758m.g, Carubv10015825m.g, Carubv10015857m.g, Carubv10015958m.g, Carubv10015963m.g, Carubv10016051m.g, Carubv10016066m.g,
Carubv10016073m.g, Carubv10016116m.g, Carubv10016215m.g, Carubv10016216m.g, Carubv10016243m.g, Carubv10016288m.g, Carubv10016293m.g, Carubv10016482m.g, Carubv10016622m.g, Carubv10016663m.g, Carubv10016732m.g, Carubv10016743m.g, Carubv10017241m.g, Carubv10017314m.g, Carubv10017324m.g, Carubv10017352m.g, Carubv10017399m.g, Carubv10017459m.g, Carubv10017560m.g, Carubv10017754m.g, Carubv10017761m.g, Carubv10017773m.g, Carubv10017777m.g, Carubv10017968m.g, Carubv10017991m.g,
Carubv10018114m.g, Carubv10018189m.g, Carubv10018194m.g, Carubv10018332m.g, Carubv10018344m.g, Carubv10018443m.g, Carubv10018564m.g, Carubv10018590m.g, Carubv10018656m.g, Carubv10018676m.g, Carubv10018741m.g, Carubv10018748m.g, Carubv10018836m.g, Carubv10018899m.g, Carubv10018900m.g, Carubv10018946m.g, Carubv10019022m.g, Carubv10019038m.g, Carubv10019067m.g, Carubv10019100m.g, Carubv10019122m.g, Carubv10019269m.g, Carubv10019276m.g, Carubv10019326m.g, Carubv10019455m.g,
Carubv10019502m.g, Carubv10019584m.g, Carubv10019594m.g, Carubv10019658m.g, Carubv10019670m.g, Carubv10019712m.g, Carubv10019724m.g, Carubv10019736m.g, Carubv10019745m.g, Carubv10019779m.g, Carubv10019802m.g, Carubv10019905m.g, Carubv10020059m.g, Carubv10020135m.g, Carubv10020143m.g, Carubv10020404m.g, Carubv10020421m.g, Carubv10020445m.g, Carubv10020481m.g, Carubv10020491m.g, Carubv10020558m.g, Carubv10020587m.g, Carubv10020588m.g, Carubv10020655m.g, Carubv10020667m.g,
Carubv10020680m.g, Carubv10020898m.g, Carubv10020927m.g, Carubv10021024m.g, Carubv10021034m.g, Carubv10021062m.g, Carubv10021087m.g, Carubv10021110m.g, Carubv10021135m.g, Carubv10021236m.g, Carubv10021263m.g, Carubv10021370m.g, Carubv10021395m.g, Carubv10021440m.g, Carubv10021452m.g, Carubv10021535m.g, Carubv10021577m.g, Carubv10021598m.g, Carubv10021667m.g, Carubv10021748m.g, Carubv10021757m.g, Carubv10021764m.g, Carubv10021947m.g, Carubv10022012m.g, Carubv10022037m.g,
Carubv10022096m.g, Carubv10022126m.g, Carubv10022141m.g, Carubv10022214m.g, Carubv10022270m.g, Carubv10022465m.g, Carubv10022505m.g, Carubv10022597m.g, Carubv10022612m.g, Carubv10022637m.g, Carubv10022654m.g, Carubv10022836m.g, Carubv10022856m.g, Carubv10023135m.g, Carubv10023222m.g, Carubv10023266m.g, Carubv10023632m.g, Carubv10023728m.g, Carubv10023837m.g, Carubv10023933m.g, Carubv10023958m.g, Carubv10023980m.g, Carubv10024226m.g, Carubv10024243m.g, Carubv10024420m.g,
Carubv10024520m.g, Carubv10024556m.g, Carubv10024585m.g, Carubv10024641m.g, Carubv10024942m.g, Carubv10024949m.g, Carubv10025010m.g, Carubv10025015m.g, Carubv10025017m.g, Carubv10025031m.g, Carubv10025047m.g, Carubv10025176m.g, Carubv10025231m.g, Carubv10025238m.g, Carubv10025311m.g, Carubv10025347m.g, Carubv10025424m.g, Carubv10025453m.g, Carubv10025475m.g, Carubv10025536m.g, Carubv10025655m.g, Carubv10025694m.g, Carubv10025875m.g, Carubv10026033m.g, Carubv10026171m.g,
Carubv10026304m.g, Carubv10026362m.g, Carubv10026368m.g, Carubv10026412m.g, Carubv10026545m.g, Carubv10026653m.g, Carubv10026727m.g, Carubv10026774m.g, Carubv10027030m.g, Carubv10027109m.g, Carubv10027121m.g, Carubv10027245m.g, Carubv10027252m.g, Carubv10027258m.g, Carubv10027278m.g, Carubv10027395m.g, Carubv10027451m.g, Carubv10027627m.g, Carubv10027716m.g, Carubv10027818m.g, Carubv10027886m.g, Carubv10027920m.g, Carubv10027945m.g, Carubv10028225m.g, Carubv10028272m.g,
Carubv10028324m.g, Carubv10028342m.g, Carubv10028374m.g, Carubv10028471m.g, Carubv10028569m.g, Carubv10028592m.g, Carubv10028629m.g, Carubv10028641m.g
